superpathway of geranylgeranyl diphosphate biosynthesis II (via MEP)

Organism: Helianthus annuus
Source: SunflowerCyc enzyme list, placed on PMN pathways by enzyme name (computationally predicted pathway/genome database)

Identifier: PWY-5121
Synonyms: GGPP biosynthesis II (plastidic)
Pathway class: Diterpenoid Biosynthesis; Geranylgeranyl Diphosphate Biosynthesis
Sub-pathways: geranylgeranyl diphosphate biosynthesis; trans, trans-farnesyl diphosphate biosynthesis; methylerythritol phosphate pathway I
Evidence in the reference record: computational

Summary (from the reference record of this pathway):
Geranylgeranyl diphosphate (also known as geranylgeranyl pyrophosphate, or GGPP) is a crucial compound involved in the biosynthesis of a number of classes of metabolites and geranylgeranyl diphosphate is also used in posttranslational modifications of proteins (geranylgeranylation) which is important for membrane adhesion as well as the function of some proteins [PMID 11500541, 16183844]. In Arabidopsis, GGPP can be made in the cytosol, via mevalonate (shown in superpathway of geranylgeranyldiphosphate biosynthesis I (via mevalonate)) or in the plastid, via MEP, (depicted in this pathway). The GGPP made in these different locations has different fates. In plants, cytosolic GGPP is mainly used in the geranylgeranylation of proteins [PMID 12427975]. The GGPP synthesized in the plastids is an intermediate in the biosynthesis of essentail compounds such as chlorophylls, carotenoids, tocopherols, plastoquinones, and gibberellins [PMID 12427975], as well as a variety of secondary metabolites. GGPP may be synthesized from (2E,6E)-farnesyl diphosphate either by dedicated enzymes, such as the farnesyltranstransferase of Saccharomyces cerevisiae S288C, or by the action of polyprenyl transferases such as the solanesyl diphosphate synthase from Rhodobacter capsulatus or octaprenyl diphosphate synthase from Escherichia coli K12. It should be noted that the building blocks for (2E,6E)-farnesyl diphosphate are synthesized in different organisms by different pathways. While most eukaryotes and some bacteria use the mevalonate pathway I, most bacteria, as well as green algae utilize the methylerythritol phosphate pathway I (as described in the two superpathways superpathway of geranylgeranyldiphosphate biosynthesis I (via mevalonate) and superpathway of geranylgeranyl diphosphate biosynthesis II (via MEP)).

Reaction steps:
[trans, trans-farnesyl diphosphate biosynthesis]
1. prenyl diphosphate <=> 3-methylbut-3-en-1-yl diphosphate (EC 5.3.3.2; IPPISOM-RXN)
   enzyme: isopentenyl-diphosphate Delta-isomerase, encoded by HanXRQChr04g0095031, HanXRQChr09g0257811, HanXRQChr09g0257801, HanXRQChr13g0411161, HanXRQChr17g0558091
2. prenyl diphosphate + 3-methylbut-3-en-1-yl diphosphate => geranyl diphosphate + diphosphate (EC 2.5.1.1; GPPSYN-RXN)
   enzyme: geranyl diphosphate synthase, encoded by HanXRQChr05g0130651, HanXRQChr05g0160311, HanXRQChr03g0076451, HanXRQChr03g0064741, HanXRQChr03g0075091, HanXRQChr11g0334161, HanXRQChr08g0211611, HanXRQChr11g0334191, HanXRQChr08g0232671, HanXRQChr08g0211581
3. geranyl diphosphate + 3-methylbut-3-en-1-yl diphosphate => (2E,6E)-farnesyl diphosphate + diphosphate (EC 2.5.1.10; FPPSYN-RXN)
   enzyme: farnesyl diphosphate synthase, encoded by HanXRQChr05g0130651, HanXRQChr05g0160311, HanXRQChr12g0377161, HanXRQChr03g0075091, HanXRQChr11g0334161, HanXRQChr08g0211611, HanXRQChr11g0334191, HanXRQChr08g0232671, HanXRQChr08g0211581
   follows step 1
[geranylgeranyl diphosphate biosynthesis]
4. (2E,6E)-farnesyl diphosphate + 3-methylbut-3-en-1-yl diphosphate => geranylgeranyl diphosphate + diphosphate (EC 2.5.1.29; FARNESYLTRANSTRANSFERASE-RXN)
   enzyme: geranylgeranyl diphosphate synthase, encoded by HanXRQChr10g0297371, HanXRQChr05g0155721, HanXRQChr05g0130651, HanXRQChr12g0377161, HanXRQChr12g0373361, HanXRQChr14g0429141, HanXRQChr02g0047111, HanXRQChr08g0211611, HanXRQChr08g0211581, HanXRQChr10g0305631
[methylerythritol phosphate pathway I]
5. H+ + pyruvate + D-glyceraldehyde 3-phosphate => 1-deoxy-D-xylulose 5-phosphate + CO2 (EC 2.2.1.7; DXS-RXN)
   enzyme: 1-deoxy-D-xylulose-5-phosphate synthase, encoded by HanXRQChr16g0516321, HanXRQChr16g0516331, HanXRQChr12g0368961, HanXRQChr01g0007191, HanXRQChr06g0181551, HanXRQChr03g0062771, HanXRQChr03g0080121, HanXRQChr10g0303851
6. 1-deoxy-D-xylulose 5-phosphate + NADPH + H+ => 2-C-methyl-D-erythritol 4-phosphate + NADP+ (EC 1.1.1.267; DXPREDISOM-RXN)
   enzyme: 1-deoxy-D-xylulose 5-phosphate reductoisomerase, encoded by HanXRQChr16g0516321, HanXRQChr16g0517311, HanXRQChr09g0272201, HanXRQChr05g0153451, HanXRQChr05g0156211, HanXRQChr12g0368961, HanXRQChr03g0062771, HanXRQChr10g0294931
7. H+ + 2-C-methyl-D-erythritol 4-phosphate + CTP => 4-(cytidine 5'-diphospho)-2-C-methyl-D-erythritol + diphosphate (EC 2.7.7.60; 2.7.7.60-RXN)
   enzyme: 2-C-methyl-D-erythritol 4-phosphate cytidylyltransferase, encoded by HanXRQChr09g0249911, HanXRQChr05g0153021, HanXRQChr14g0444001, HanXRQChr03g0069601
8. 4-(cytidine 5'-diphospho)-2-C-methyl-D-erythritol + ATP => H+ + 2-phospho-4-(cytidine 5'-diphospho)-2-C-methyl-D-erythritol + ADP (EC 2.7.1.148; 2.7.1.148-RXN)
   enzyme: 4-(cytidine 5'-diphospho)-2-C-methyl-D-erythritol kinase, encoded by HanXRQChr14g0433421
9. 2-phospho-4-(cytidine 5'-diphospho)-2-C-methyl-D-erythritol => 2-C-methyl-D-erythritol-2,4-cyclodiphosphate + CMP (EC 4.6.1.12; RXN0-302)
   enzyme: 2-C-methyl-D-erythritol 2,4-cyclodiphosphate synthase, encoded by HanXRQChr03g0085971
10. 2-C-methyl-D-erythritol-2,4-cyclodiphosphate + a reduced flavodoxin => (E)-4-hydroxy-3-methylbut-2-en-1-yl diphosphate + an oxidized flavodoxin + H2O + H+ (EC 1.17.7.3; RXN-15878)
   no enzyme is linked to this step in the database
11. (E)-4-hydroxy-3-methylbut-2-en-1-yl diphosphate + 2 reduced ferredoxin [iron-sulfur] cluster + 2 H+ => 3-methylbut-3-en-1-yl diphosphate + 2 oxidized ferredoxin [iron-sulfur] cluster + H2O (EC 1.17.7.4; ISPH2-RXN)
   enzyme: isopentenyl-diphosphate:NAD(P)+ oxidoreductase, encoded by HanXRQChr16g0505021, HanXRQChr16g0505031, HanXRQChr09g0250661, HanXRQChr09g0250651, HanXRQChr14g0460791, HanXRQChr08g0216551
12. (E)-4-hydroxy-3-methylbut-2-en-1-yl diphosphate + 2 reduced ferredoxin [iron-sulfur] cluster + 2 H+ => prenyl diphosphate + 2 oxidized ferredoxin [iron-sulfur] cluster + H2O (EC 1.17.7.4; RXN0-884)
   enzyme: dimethylallyl-diphosphate:NAD(P)+ oxidoreductase, encoded by HanXRQChr16g0505021, HanXRQChr16g0505031, HanXRQChr09g0250661, HanXRQChr09g0250651, HanXRQChr14g0460791, HanXRQChr08g0216551
   follows step 10

Genes (47): HanXRQChr04g0095031, HanXRQChr09g0257811, HanXRQChr09g0257801, HanXRQChr13g0411161, HanXRQChr17g0558091, HanXRQChr05g0130651, HanXRQChr05g0160311, HanXRQChr03g0076451, HanXRQChr03g0064741, HanXRQChr03g0075091, HanXRQChr11g0334161, HanXRQChr08g0211611, HanXRQChr11g0334191, HanXRQChr08g0232671, HanXRQChr08g0211581, HanXRQChr12g0377161, HanXRQChr10g0297371, HanXRQChr05g0155721, HanXRQChr12g0373361, HanXRQChr14g0429141, HanXRQChr02g0047111, HanXRQChr10g0305631, HanXRQChr16g0516321, HanXRQChr16g0516331, HanXRQChr12g0368961, HanXRQChr01g0007191, HanXRQChr06g0181551, HanXRQChr03g0062771, HanXRQChr03g0080121, HanXRQChr10g0303851, HanXRQChr16g0517311, HanXRQChr09g0272201, HanXRQChr05g0153451, HanXRQChr05g0156211, HanXRQChr10g0294931, HanXRQChr09g0249911, HanXRQChr05g0153021, HanXRQChr14g0444001, HanXRQChr03g0069601, HanXRQChr14g0433421, HanXRQChr03g0085971, HanXRQChr16g0505021, HanXRQChr16g0505031, HanXRQChr09g0250661, HanXRQChr09g0250651, HanXRQChr14g0460791, HanXRQChr08g0216551
